A KEGG organism pathway
Organism: Humibacter ginsenosidimutans (Prokaryotes > Bacteria > Actinomycetota > Humibacter)
The steps and any description are KEGG's general ones. This genome's genes are matched to them by orthology.
Only part of this genome's gene assignments is listed here.

[Reaction sequence 1 (genes listed for only part of it)]
1. Nitrate <=> Nitrite. Nitrite + Acceptor + H2O <=> Nitrate + Reduced acceptor (R00798, EC 1.7.99.-). Catalysed by nitrate reductase / nitrite oxidoreductase, alpha subunit: FPZ11_03270; nitrate reductase / nitrite oxidoreductase, beta subunit: narH (FPZ11_03265); nitrate reductase gamma subunit: narI (FPZ11_03255).
2. Nitrite => Nitric oxide. Nitric oxide + H2O + Ferricytochrome c <=> Nitrite + Ferrocytochrome c + H+ (R00783, EC 1.7.2.1). Catalysed by nitrite reductase (NO-forming): FPZ11_07410. Alternatively: Nitric oxide + H2O + Oxidized azurin <=> Nitrite + Reduced azurin + H+ (R00785, EC 1.7.2.1). Catalysed by nitrite reductase (NO-forming): FPZ11_07410.
3. Nitric oxide => Nitrous oxide. Reaction R00294.
4. Nitrous oxide => Nitrogen. Reaction R02804.

[Further reactions]
- Nitrate => Nitrite. Nitrate + Hydroquinone <=> Nitrite + Quinone + H2O (R09497, EC 1.7.5.1). Catalysed by nitrate reductase / nitrite oxidoreductase, alpha subunit: FPZ11_03270; nitrate reductase / nitrite oxidoreductase, beta subunit: narH; nitrate reductase gamma subunit: narI.
- Ammonia => L-Glutamine. ATP + L-Glutamate + Ammonia <=> ADP + Orthophosphate + L-Glutamine (R00253, EC 6.3.1.2). Catalysed by glutamine synthetase: glnA (FPZ11_03050), glnA (FPZ11_03060), FPZ11_15775.
- L-Glutamate <=> Ammonia. L-Glutamate + NADP+ + H2O <=> 2-Oxoglutarate + Ammonia + NADPH + H+ (R00248, EC 1.4.1.13, 1.4.1.4). Catalysed by glutamate dehydrogenase (NADP+): FPZ11_06750; glutamate synthase (NADPH) large chain: gltB (FPZ11_02520); glutamate synthase (NADPH) small chain: FPZ11_02515.
- L-Glutamine => L-Glutamate. 2 L-Glutamate + NADP+ <=> L-Glutamine + 2-Oxoglutarate + NADPH + H+ (R00114, EC 1.4.1.13). Catalysed by glutamate synthase (NADPH) large chain: gltB; glutamate synthase (NADPH) small chain: FPZ11_02515.
- CO2 => HCO3-. HCO3- + H+ <=> CO2 + H2O (R10092, EC 4.2.1.1). Catalysed by carbonic anhydrase: FPZ11_06215.
- 2-Nitropropane => Nitrite. Ethylnitronate + Oxygen + Reduced FMN <=> Acetaldehyde + Nitrite + FMN + H2O (R00025, EC 1.13.12.16). Catalysed by nitronate monooxygenase: FPZ11_08090.

The pathway described above: Nitrogen metabolism - Humibacter ginsenosidimutans
KEGG pathway huw00910
Class: Metabolism > Energy metabolism
